AGORA2 Parabacteroides johnsonii CL02T12C29: Transport
Organism: Parabacteroides johnsonii CL02T12C29
6 reactions.
Reactions are grouped by the subsystem they have in other AGORA2 strains.

reaction | equation | compartment | EC | gene rule | PMID
R-6-Hydroxywarfarin Glucuronate diffusion extracellular to periplasm | R-6-Hydroxywarfarin Glucuronate [extracellular] <=> R-6-Hydroxywarfarin Glucuronate [periplasm] | several | - | - | -
R-6-Hydroxywarfarin diffusion extracellular to periplasm | R-6-Hydroxywarfarin [extracellular] <=> R-6-Hydroxywarfarin [periplasm] | several | - | - | -
R-7-Hydroxy Warfarin Glucuronate diffusion extracellular to periplasm | R-7-Hydroxy Warfarin Glucuronate [extracellular] <=> R-7-Hydroxy Warfarin Glucuronate [periplasm] | several | - | - | -
R-7-Hydroxywarfarin diffusion extracellular to periplasm | R-7-Hydroxywarfarin [extracellular] <=> R-7-Hydroxywarfarin [periplasm] | several | - | - | -
R-8-Hydroxywarfarin Glucuronate diffusion extracellular to periplasm | R-8-Hydroxywarfarin Glucuronate [extracellular] <=> R-8-Hydroxywarfarin Glucuronate [periplasm] | several | - | - | -
R-8-Hydroxywarfarin diffusion extracellular to periplasm | R-8-Hydroxywarfarin [extracellular] <=> R-8-Hydroxywarfarin [periplasm] | several | - | - | -